Aminoacyl-tRNA biosynthesis - Chenopodium album (lamb's quarters)
KEGG pathway calb00970
Organism: Chenopodium album (lamb's quarters)
Derived from the reference map by orthology, which does not show that the pathway is active here.
Only part of this genome's gene assignments is listed here.
Class: Genetic Information Processing > Translation

## Reactions
- L-Asparagine => L-Asparaginyl-tRNA(Asn). ATP + L-Asparagine + tRNA(Asn) <=> AMP + Diphosphate + L-Asparaginyl-tRNA(Asn) (R03648, EC 6.1.1.22). Catalysed by asparaginyl-tRNA synthetase: LOC145568005 (145568005), LOC145571915 (145571915), LOC145586202 (145586202), LOC145593629 (145593629), LOC145594988 (145594988), LOC145598122 (145598122), LOC145617316 (145617316), LOC145618048 (145618048), LOC145641808 (145641808).
- L-Asparaginyl-tRNA(Asn) => L-Aspartyl-tRNA(Asn). L-Asparaginyl-tRNA(Asn) + L-Glutamate + Orthophosphate + ADP <=> L-Aspartyl-tRNA(Asn) + L-Glutamine + ATP + H2O (R04212, EC 6.3.5.6). Catalysed by aspartyl-tRNA(Asn)/glutamyl-tRNA(Gln) amidotransferase subunit B: LOC145574920 (145574920), LOC145604704 (145604704), LOC145629363 (145629363).
- L-Glutamine => Glutaminyl-tRNA. ATP + L-Glutamine + tRNA(Gln) <=> AMP + Diphosphate + Glutaminyl-tRNA (R03652, EC 6.1.1.18). Catalysed by glutaminyl-tRNA synthetase: LOC145557396 (145557396), LOC145563727 (145563727), LOC145581936 (145581936), LOC145601088 (145601088), LOC145609750 (145609750), LOC145631935 (145631935).
- Glutaminyl-tRNA => L-Glutamyl-tRNA(Gln). Glutaminyl-tRNA + L-Glutamate + Orthophosphate + ADP <=> L-Glutamyl-tRNA(Gln) + L-Glutamine + ATP + H2O (R03905, EC 6.3.5.7). Catalysed by aspartyl-tRNA(Asn)/glutamyl-tRNA(Gln) amidotransferase subunit B: LOC145574920, LOC145604704, LOC145629363.
- Glycine => Glycyl-tRNA(Gly). ATP + Glycine + tRNA(Gly) <=> AMP + Diphosphate + Glycyl-tRNA(Gly) (R03654, EC 6.1.1.14). Catalysed by glycyl-tRNA synthetase: LOC145567397 (145567397), LOC145600597 (145600597), LOC145616624 (145616624).
- L-Lysine => L-Lysyl-tRNA. ATP + L-Lysine + tRNA(Lys) <=> AMP + Diphosphate + L-Lysyl-tRNA (R03658, EC 6.1.1.6). Catalysed by lysyl-tRNA synthetase, class II: LOC145581846 (145581846), LOC145607775 (145607775), LOC145631851 (145631851).
- L-Proline => L-Prolyl-tRNA(Pro). ATP + L-Proline + tRNA(Pro) <=> AMP + Diphosphate + L-Prolyl-tRNA(Pro) (R03661, EC 6.1.1.15). Catalysed by prolyl-tRNA synthetase: LOC145559139 (145559139), LOC145582197 (145582197), LOC145591603 (145591603), LOC145593499 (145593499), LOC145607761 (145607761), LOC145620691 (145620691), LOC145632129 (145632129), LOC145641823 (145641823).
- L-Serine => L-Seryl-tRNA(Ser). ATP + L-Serine + tRNA(Ser) <=> AMP + Diphosphate + L-Seryl-tRNA(Ser) (R03662, EC 6.1.1.11). Catalysed by seryl-tRNA synthetase: LOC145567117 (145567117), LOC145597762 (145597762), LOC145604538 (145604538).
- L-Tryptophan => L-Tryptophanyl-tRNA(Trp). ATP + L-Tryptophan + tRNA(Trp) <=> AMP + Diphosphate + L-Tryptophanyl-tRNA(Trp) (R03664, EC 6.1.1.2). Catalysed by tryptophanyl-tRNA synthetase: LOC145556367 (145556367), LOC145574444 (145574444), LOC145593024 (145593024), LOC145593590 (145593590), LOC145594548 (145594548), LOC145628765 (145628765).
- L-Glutamate => L-Glutamyl-tRNA(Glu). tRNA(Glu) + L-Glutamate + ATP <=> L-Glutamyl-tRNA(Glu) + Diphosphate + AMP (R05578, EC 6.1.1.17). Catalysed by glutamyl-tRNA synthetase: LOC145558986 (145558986), LOC145567191 (145567191), LOC145589957 (145589957), LOC145598882 (145598882), LOC145603662 (145603662), LOC145619353 (145619353).
- L-Serine => L-Seryl-tRNA(Sec). ATP + L-Serine + tRNA(Sec) <=> AMP + Diphosphate + L-Seryl-tRNA(Sec) (R08218, EC 6.1.1.11). Catalysed by seryl-tRNA synthetase: LOC145567117, LOC145597762, LOC145604538.

## Other genes on the map
- TRNAH-GUG (145557270): tRNA His [K14226]
- TRNAH-GUG (145557314): tRNA His [K14226]
- TRNAH-GUG (145561712): tRNA His [K14226]
- TRNAH-GUG (145561715): tRNA His [K14226]
- TRNAH-GUG (145561748): tRNA His [K14226]
- TRNAH-GUG (145566001): tRNA His [K14226]
- TRNAH-GUG (145566046): tRNA His [K14226]
- TRNAH-GUG (145566852): tRNA His [K14226]
- TRNAH-GUG (145569904): tRNA His [K14226]
- TRNAH-GUG (145574070): tRNA His [K14226]
- TRNAH-GUG (145587242): tRNA His [K14226]
- TRNAH-GUG (145590506): tRNA His [K14226]
- TRNAH-GUG (145590508): tRNA His [K14226]
- TRNAH-GUG (145590529): tRNA His [K14226]
- TRNAH-GUG (145593436): tRNA His [K14226]
- TRNAH-GUG (145593443): tRNA His [K14226]
- TRNAH-GUG (145596415): tRNA His [K14226]
- TRNAH-GUG (145596435): tRNA His [K14226]
- TRNAH-GUG (145596446): tRNA His [K14226]
- TRNAH-GUG (145600036): tRNA His [K14226]
- TRNAH-GUG (145600049): tRNA His [K14226]
- TRNAH-GUG (145603389): tRNA His [K14226]
- TRNAH-GUG (145603411): tRNA His [K14226]
- TRNAH-GUG (145609341): tRNA His [K14226]
- TRNAH-GUG (145609431): tRNA His [K14226]
- TRNAH-GUG (145616055): tRNA His [K14226]
- TRNAH-GUG (145618842): tRNA His [K14226]
- TRNAH-GUG (145621856): tRNA His [K14226]
- TRNAH-GUG (145621858): tRNA His [K14226]
- TRNAH-GUG (145621881): tRNA His [K14226]
- TRNAH-GUG (145626160): tRNA His [K14226]
- TRNAH-GUG (145641446): tRNA His [K14226]
